# Thiamine metabolism - Spiroplasma ixodetis
KEGG pathway sixo00730
Organism: Spiroplasma ixodetis (Prokaryotes > Bacteria > Mycoplasmatota > Spiroplasma)
The steps and any description are KEGG's general ones. This genome's genes are matched to them by orthology.
Only part of this genome's gene assignments is listed here.
Class: Metabolism > Metabolism of cofactors and vitamins

Reactions:
- Thiamin diphosphate => Thiamin triphosphate. Thiamin diphosphate + ADP <=> Thiamin triphosphate + AMP (R11319, EC 2.7.4.3). Catalysed by adenylate kinase: SHM_25540.
